Putrescine biosynthesis via agmatine pathway in Pseudomonas batumici

Class: Amine and polyamine biosynthesis. Proteins placed by automatic annotation (unreviewed entries).

Sub-pathway: N-carbamoylputrescine from agmatine
Step 1 of 1: agmatine deiminase (EC 3.5.3.12). Genes: aguA (UCMB321_5790, A0A0C2I0F9)
  agmatine + H2O = N-carbamoylputrescine + NH4(+) [RHEA:18037]
